A KEGG organism pathway
Organism: Spiroplasma apis (Prokaryotes > Bacteria > Mycoplasmatota > Spiroplasma)
Derived from the reference map by orthology, which does not show that the pathway is active here.

[Reactions]
* Dihydropteroate => Dihydrofolate. ATP + Dihydropteroate + L-Glutamate <=> ADP + Orthophosphate + Dihydrofolate (R02237, EC 6.3.2.12, 6.3.2.17). Catalysed by dihydrofolate synthase / folylpolyglutamate synthase: folC (SAPIS_v1c00610).
* Dihydrofolate <=> Tetrahydrofolate. Tetrahydrofolate + NAD+ <=> Dihydrofolate + NADH + H+ (R00936, EC 1.5.1.3). Catalysed by dihydrofolate reductase: dfrA (SAPIS_v1c07230).
* Dihydrofolate <=> Tetrahydrofolate. Tetrahydrofolate + NADP+ <=> Dihydrofolate + NADPH + H+ (R00939, EC 1.5.1.3). Catalysed by dihydrofolate reductase: dfrA.
* Dihydrofolate <=> Folate. Dihydrofolate + NAD+ <=> Folate + NADH + H+ (R02235, EC 1.5.1.3). Catalysed by dihydrofolate reductase: dfrA.
* Folate => Tetrahydrofolate. Tetrahydrofolate + 2 NAD+ <=> Folate + 2 NADH + 2 H+ (R00937, EC 1.5.1.3). Catalysed by dihydrofolate reductase: dfrA.
* Tetrahydrofolate <=> THF-L-glutamate. ATP + Tetrahydrofolate + L-Glutamate <=> ADP + Orthophosphate + THF-L-glutamate (R00942, EC 6.3.2.17). Catalysed by dihydrofolate synthase / folylpolyglutamate synthase: folC.
* Folate => Tetrahydrofolate. Tetrahydrofolate + 2 NADP+ <=> Folate + 2 NADPH + 2 H+ (R00940, EC 1.5.1.3). Catalysed by dihydrofolate reductase: dfrA.
* Dihydrofolate <=> Folate. Dihydrofolate + NADP+ <=> Folate + NADPH + H+ (R02236, EC 1.5.1.3). Catalysed by dihydrofolate reductase: dfrA.
* 7,8-Dihydrobiopterin => Tetrahydrobiopterin. Tetrahydrobiopterin + NADP+ <=> 7,8-Dihydrobiopterin + NADPH + H+ (R11765, EC 1.5.1.3). Catalysed by dihydrofolate reductase: dfrA.
* THF-polyglutamate <=> THF-polyglutamate. ATP + THF-polyglutamate(n) + L-Glutamate <=> ADP + Orthophosphate + THF-polyglutamate(n+1) (R04241, EC 6.3.2.17). Catalysed by dihydrofolate synthase / folylpolyglutamate synthase: folC.

[Compounds on the reference map, across all species]
GTP; Tetrahydrofolate; 5-Phospho-alpha-D-ribose 1-diphosphate; 4-Hydroxybenzoate; Chorismate; Glycolaldehyde; Dihydrobiopterin; Tetrahydrobiopterin; Dihydrofolate; Folate; 4-Aminobenzoate; Sepiapterin; Dihydropteroate; 5,6,7,8-Tetrahydromethanopterin; 6-(Hydroxymethyl)-7,8-dihydropterin; 2,5-Diamino-6-(5-phospho-D-ribosylamino)pyrimidin-4(3H)-one; Pyrimidodiazepine; 7,8-Dihydrobiopterin; THF-polyglutamate; 6-Pyruvoyltetrahydropterin; 6-Lactoyl-5,6,7,8-tetrahydropterin; 6-Hydroxymethyl-7,8-dihydropterin diphosphate; 7,8-Dihydroneopterin; 7,8-Dihydroneopterin 3'-triphosphate; Formamidopyrimidine nucleoside triphosphate; 2,5-Diaminopyrimidine nucleoside triphosphate; Molybdopterin; Dihydroneopterin phosphate; Neopterin; 7,8-Dihydromethanopterin; 2,5-Diamino-6-(5'-triphosphoryl-3',4'-trihydroxy-2'-oxopentyl)-amino-4-oxopyrimidine; Biopterin; THF-L-glutamate; 4-Amino-4-deoxychorismate; 4a-Hydroxytetrahydrobiopterin; 7-Cyano-7-carbaguanine; 7-Aminomethyl-7-carbaguanine; Molybdoenzyme molybdenum cofactor; Precursor Z; Tetrahydrosarcinapterin; Adenylated molybdopterin; Guanylyl molybdenum cofactor; 6-Carboxy-5,6,7,8-tetrahydropterin; 7-Carboxy-7-carbaguanine; L-threo-Tetrahydrobiopterin; 4-(beta-D-Ribofuranosyl)aniline 5'-phosphate; N-[(7,8-Dihydropterin-6-yl)methyl]-4-(beta-D-ribofuranosyl)aniline 5'-phosphate; 7,8-Dihydroneopterin 2'-phosphate; 7,8-Dihydroneopterin 2',3'-cyclic phosphate; 5,6,7,8-Tetrahydromonapterin; 7,8-Dihydromonapterin; 7,8-Dihydroxanthopterin; 7,8-Dihydromonapterin 3'-triphosphate; 4-(beta-D-Ribofuranosyl)phenol 5'-phosphate; (8S)-3',8-Cyclo-7,8-dihydroguanosine 5'-triphosphate; Cytidylyl molybdenum cofactor; Thio-molybdenum cofactor; 6-(1'-Hydroxy-2'-oxopropyl)-tetrahydropterin

The pathway described above: Folate biosynthesis - Spiroplasma apis
KEGG pathway sapi00790
Class: Metabolism > Metabolism of cofactors and vitamins

[Related pathways]
* Purine metabolism; One carbon pool by folate; Methane metabolism
